# Valine, leucine and isoleucine biosynthesis - Klebsiella quasipneumoniae
KEGG pathway kqu00290
Organism: Klebsiella quasipneumoniae (Prokaryotes > Bacteria > Enterobacteria > Klebsiella)
Genes are placed on KEGG's reference pathway by orthology. The organism may not use every step.
Class: Metabolism > Amino acid metabolism

Valine/isoleucine biosynthesis, pyruvate => valine / 2-oxobutanoate => isoleucine (module M00019, complete in this genome)
(1) Pyruvate => (S)-2-Acetolactate. (S)-2-Acetolactate + CO2 <=> 2 Pyruvate (R00226, EC 2.2.1.6). Catalysed by acetolactate synthase I/II/III large subunit: AVR78_00675, AVR78_04270, AVR78_05185, AVR78_08625, AVR78_19410, AVR78_24580; acetolactate synthase I/III small subunit: AVR78_04265, AVR78_08630; acetolactate synthase II small subunit: AVR78_05190.
(2) (S)-2-Acetolactate <=> 3-Hydroxy-3-methyl-2-oxobutanoic acid (R05071, EC 1.1.1.86). Catalysed by ketol-acid reductoisomerase: AVR78_05215.
(3) 3-Hydroxy-3-methyl-2-oxobutanoic acid <=> (R)-2,3-Dihydroxy-3-methylbutanoate. (R)-2,3-Dihydroxy-3-methylbutanoate + NADP+ <=> 3-Hydroxy-3-methyl-2-oxobutanoic acid + NADPH + H+ (R04440, EC 1.1.1.86). Catalysed by ketol-acid reductoisomerase: AVR78_05215.
  Alternative to steps 2-3: (S)-2-Acetolactate => (R)-2,3-Dihydroxy-3-methylbutanoate. (R)-2,3-Dihydroxy-3-methylbutanoate + NADP+ <=> (S)-2-Acetolactate + NADPH + H+ (R04439, EC 1.1.1.86). Catalysed by ketol-acid reductoisomerase: AVR78_05215.
(4) (R)-2,3-Dihydroxy-3-methylbutanoate => 3-Methyl-2-oxobutanoic acid. (R)-2,3-Dihydroxy-3-methylbutanoate <=> 3-Methyl-2-oxobutanoic acid + H2O (R04441, EC 4.2.1.9). Catalysed by dihydroxy-acid dehydratase: AVR78_05200.
(5) 3-Methyl-2-oxobutanoic acid => L-Valine. L-Valine + 2-Oxoglutarate <=> 3-Methyl-2-oxobutanoic acid + L-Glutamate (R01214, EC 2.6.1.42). Catalysed by branched-chain amino acid aminotransferase: AVR78_05195.
(6) New starting compound: 2-Oxobutanoate => (S)-2-Aceto-2-hydroxybutanoate. Pyruvate + 2-Oxobutanoate <=> (S)-2-Aceto-2-hydroxybutanoate + CO2 (R08648, EC 2.2.1.6). Catalysed by acetolactate synthase I/II/III large subunit: AVR78_00675, AVR78_04270, AVR78_05185, AVR78_08625, AVR78_19410, AVR78_24580; acetolactate synthase I/III small subunit: AVR78_04265, AVR78_08630; acetolactate synthase II small subunit: AVR78_05190.
(7) (S)-2-Aceto-2-hydroxybutanoate <=> (R)-3-Hydroxy-3-methyl-2-oxopentanoate (R05069, EC 1.1.1.86). Catalysed by ketol-acid reductoisomerase: AVR78_05215.
(8) (R)-3-Hydroxy-3-methyl-2-oxopentanoate <=> (R)-2,3-Dihydroxy-3-methylpentanoate. (R)-2,3-Dihydroxy-3-methylpentanoate + NADP+ <=> (R)-3-Hydroxy-3-methyl-2-oxopentanoate + NADPH + H+ (R05068, EC 1.1.1.86). Catalysed by ketol-acid reductoisomerase: AVR78_05215.
(9) (R)-2,3-Dihydroxy-3-methylpentanoate => (S)-3-Methyl-2-oxopentanoic acid. (R)-2,3-Dihydroxy-3-methylpentanoate <=> (S)-3-Methyl-2-oxopentanoic acid + H2O (R05070, EC 4.2.1.9). Catalysed by dihydroxy-acid dehydratase: AVR78_05200.
(10) (S)-3-Methyl-2-oxopentanoic acid => L-Isoleucine. L-Isoleucine + 2-Oxoglutarate <=> (S)-3-Methyl-2-oxopentanoic acid + L-Glutamate (R02199, EC 2.6.1.42). Catalysed by branched-chain amino acid aminotransferase: AVR78_05195.

Leucine biosynthesis, 2-oxoisovalerate => 2-oxoisocaproate (module M00432, complete in this genome)
(1) 3-Methyl-2-oxobutanoic acid + Acetyl-CoA => alpha-Isopropylmalate. alpha-Isopropylmalate + CoA <=> Acetyl-CoA + 3-Methyl-2-oxobutanoic acid + H2O (R01213, EC 2.3.3.13). Catalysed by 2-isopropylmalate synthase: AVR78_08610, AVR78_24865.
(2) alpha-Isopropylmalate <=> (2R,3S)-3-Isopropylmalate. alpha-Isopropylmalate <=> 2-Isopropylmaleate + H2O (R03968, EC 4.2.1.33). Catalysed by 3-isopropylmalate/(R)-2-methylmalate dehydratase large subunit: AVR78_08600; 3-isopropylmalate/(R)-2-methylmalate dehydratase small subunit: AVR78_08595. Then: (2R,3S)-3-Isopropylmalate <=> 2-Isopropylmaleate + H2O (R04001, EC 4.2.1.33). Catalysed by 3-isopropylmalate/(R)-2-methylmalate dehydratase large subunit: AVR78_08600; 3-isopropylmalate/(R)-2-methylmalate dehydratase small subunit: AVR78_08595.
(3) (2R,3S)-3-Isopropylmalate => 4-Methyl-2-oxopentanoate. (2R,3S)-3-Isopropylmalate + NAD+ <=> (2S)-2-Isopropyl-3-oxosuccinate + NADH + H+ (R04426, EC 1.1.1.85). Catalysed by 3-isopropylmalate dehydrogenase: AVR78_08605. Then: 4-Methyl-2-oxopentanoate + CO2 <=> (2S)-2-Isopropyl-3-oxosuccinate (R01652). Non-enzymatic.

Isoleucine biosynthesis, pyruvate => 2-oxobutanoate (module M00535, partly present)
(1) Pyruvate => (R)-2-Methylmalate. Reaction R07399. No gene is listed for this step.
(2) (R)-2-Methylmalate => 2-Methylmaleate. (R)-2-Methylmalate <=> 2-Methylmaleate + H2O (R03896, EC 4.2.1.35). Catalysed by 3-isopropylmalate/(R)-2-methylmalate dehydratase large subunit: AVR78_08600; 3-isopropylmalate/(R)-2-methylmalate dehydratase small subunit: AVR78_08595.
(3) 2-Methylmaleate => D-erythro-3-Methylmalate. 2-Methylmaleate + H2O <=> D-erythro-3-Methylmalate (R03898, EC 4.2.1.35). Catalysed by 3-isopropylmalate/(R)-2-methylmalate dehydratase large subunit: AVR78_08600; 3-isopropylmalate/(R)-2-methylmalate dehydratase small subunit: AVR78_08595.
(4) D-erythro-3-Methylmalate => 2-Oxobutanoate. 2-Oxobutanoate + CO2 + NADH + H+ <=> D-erythro-3-Methylmalate + NAD+ (R00994, EC 1.1.1.85). Catalysed by 3-isopropylmalate dehydrogenase: AVR78_08605.

Further reactions
  L-Threonine => 2-Oxobutanoate. L-Threonine <=> 2-Oxobutanoate + Ammonia (R00996, EC 4.3.1.19). Catalysed by threonine dehydratase: AVR78_05205, AVR78_20475.
  3-Methyl-2-oxobutanoic acid <=> L-Valine. L-Valine + Pyruvate <=> 3-Methyl-2-oxobutanoic acid + L-Alanine (R01215, EC 2.6.1.66). Catalysed by valine--pyruvate aminotransferase: AVR78_03575; alanine-synthesizing transaminase: AVR78_22700.
  L-Leucine <=> 4-Methyl-2-oxopentanoate. L-Leucine + 2-Oxoglutarate <=> 4-Methyl-2-oxopentanoate + L-Glutamate (R01090, EC 2.6.1.42). Catalysed by branched-chain amino acid aminotransferase: AVR78_05195.

Compounds on the reference map, across all species
Pyruvate; Acetyl-CoA; 2-Oxobutanoate; L-Leucine; 3-Methyl-2-oxobutanoic acid; L-Valine; L-Threonine; 4-Methyl-2-oxopentanoate; L-Isoleucine; (S)-3-Methyl-2-oxopentanoic acid; 2-Methylmaleate; alpha-Isopropylmalate; (R)-2-Methylmalate; 2-Isopropylmaleate; 3-Hydroxy-3-methyl-2-oxobutanoic acid; (2S)-2-Isopropyl-3-oxosuccinate; (R)-2,3-Dihydroxy-3-methylbutanoate; (2R,3S)-3-Isopropylmalate; (S)-2-Aceto-2-hydroxybutanoate; (R)-2,3-Dihydroxy-3-methylpentanoate; (S)-2-Acetolactate; D-erythro-3-Methylmalate; (R)-3-Hydroxy-3-methyl-2-oxopentanoate

Modules complete in this genome
  Valine/isoleucine biosynthesis, pyruvate => valine / 2-oxobutanoate => isoleucine (M00019)
  Isoleucine biosynthesis, threonine => 2-oxobutanoate => isoleucine (M00570)
  Leucine biosynthesis, 2-oxoisovalerate => 2-oxoisocaproate (M00432)

Related pathways
  Glycine, serine and threonine metabolism; Valine, leucine and isoleucine degradation; Pyruvate metabolism
